Organism: Streptomyces variegatus. Proteins placed by automatic annotation (unreviewed entries).

Sub-pathway: L-leucine from 3-methyl-2-oxobutanoate
Step 1 of 4: 2-isopropylmalate synthase (EC 2.3.3.13). Genes: leuA (UK15_01525, A0A0M2GU94)
  3-methyl-2-oxobutanoate + acetyl-CoA + H2O = (2S)-2-isopropylmalate + CoA + H(+) [RHEA:21524]
Step 2 of 4: 3-isopropylmalate dehydratase (EC 4.2.1.33). Genes: leuC (UK15_19755, A0A0M2GJ83), leuD (UK15_19760, A0A0M2GQW4)
  (2R,3S)-3-isopropylmalate = (2S)-2-isopropylmalate [RHEA:32287]
Step 3 of 4: 3-isopropylmalate dehydrogenase (EC 1.1.1.85). Genes: leuB (UK15_31145, A0A0M2GJW8)
  (2R,3S)-3-isopropylmalate + NAD(+) = 4-methyl-2-oxopentanoate + CO2 + NADH [RHEA:32271]
Step 4 of 4: branched-chain-amino-acid transaminase (EC 2.6.1.42). Genes: UK15_31140 (A0A0M2GJU6), UK15_00410 (A0A0M2GYL6)
  L-isoleucine + 2-oxoglutarate = (S)-3-methyl-2-oxopentanoate + L-glutamate [RHEA:24801]
  L-leucine + 2-oxoglutarate = 4-methyl-2-oxopentanoate + L-glutamate [RHEA:18321]
  L-valine + 2-oxoglutarate = 3-methyl-2-oxobutanoate + L-glutamate [RHEA:24813]

Pathway: L-leucine biosynthesis (amino-acid biosynthesis) in Streptomyces variegatus.
